Organism: Xiphophorus maculatus. Proteins placed by automatic annotation (unreviewed entries).

Other members. Genes: ENSXMAG00000000636.2 (M3ZEJ8), ENSXMAG00000001999.2 (M3ZIG2), ENSXMAG00000004993.2 (M3ZS14), ENSXMAG00000005418.2 (M3ZT83), ENSXMAG00000006801.2 (M3ZX75), ENSXMAG00000010711.2 (M4A8D6), ENSXMAG00000010775.2 (M4A8M1), ENSXMAG00000011229.2 (M4A9V6), ENSXMAG00000011232.2 (M4A9W3), ENSXMAG00000013633.2 (M4AGS0), ENSXMAG00000016036.2 (M4ANL6), ENSXMAG00000016375.2 (M4APM4), ENSXMAG00000020013.2 (M4B015), ENSXMAG00000024647.1 (A0A3B5PRB7), ENSXMAG00000022369.1 (A0A3B5QE36), ENSXMAG00000024088.1 (A0A3B5QF78), ENSXMAG00000028005.1 (A0A3B5QNH0)

Pathway: glycosylphosphatidylinositol-anchor biosynthesis (glycolipid biosynthesis) in Xiphophorus maculatus.
